One subsystem of EMBL GEMs Ectothiorhodospira haloalkaliphila ATCC 51935, a genome-scale metabolic model of Ectothiorhodospira haloalkaliphila ATCC 51935: 201 reactions and 20 genes (part 2 of 2).
The model file names no subsystems; reactions are grouped by the subsystem or pathway that their identifiers have in BiGG, VMH, KEGG or MetaCyc, so a group may be only a fragment of its pathway.

- 2-Acyl-sn-glycero-3-phosphoethanolamine (n-C14:1) + H2O → Sn-Glycero-3-phosphoethanolamine + H+ + Tetradecenoate (n-C14:1) in the cytosol. Lysophospholipase L2 (2-acylglycerophosphoethanolamine, n-C14:1), encoded by WP_025282496.1.
- 2-Acyl-sn-glycero-3-phosphoethanolamine (n-C16:0) + H2O → Sn-Glycero-3-phosphoethanolamine + H+ + Hexadecanoate (n-C16:0) in the cytosol. Lysophospholipase L2 (2-acylglycerophosphoethanolamine, n-C16:0) (EC 3.1.1.5), encoded by WP_025282496.1.
- 2-Acyl-sn-glycero-3-phosphoethanolamine (n-C16:1) + H2O → Sn-Glycero-3-phosphoethanolamine + H+ + Hexadecenoate (n-C16:1) in the cytosol. Lysophospholipase L2 (2-acylglycerophosphoethanolamine, n-C16:1), encoded by WP_025282496.1.
- 2-Acyl-sn-glycero-3-phosphoethanolamine (n-C18:0) + H2O → Sn-Glycero-3-phosphoethanolamine + H+ + Octadecanoate (n-C18:0) in the cytosol. Lysophospholipase L2 (2-acylglycerophosphoethanolamine, n-C18:0) (EC 3.1.1.5), encoded by WP_025282496.1.
- 2-Acyl-sn-glycero-3-phosphoethanolamine (n-C18:1) + H2O → Sn-Glycero-3-phosphoethanolamine + H+ + Octadecenoate (n-C18:1) in the cytosol. Lysophospholipase L2 (2-acylglycerophosphoethanolamine, n-C18:1), encoded by WP_025282496.1.
- 2-Acyl-sn-glycero-3-phosphoglycerol (n-C12:0) + H2O → Dodecanoate (n-C12:0) + Glycerophosphoglycerol + H+ in the cytosol. Lysophospholipase L2 (2-acylglycerophosphoglycerol, n-C12:0), encoded by WP_025282496.1.
- Glycerophosphoglycerol + H2O → Glycerol + Glycerol 3-phosphate + H+ in the cytosol. Glycerophosphodiester phosphodiesterase (Glycerophosphoglycerol) (EC 3.1.4.46), no gene assigned.
- 2-Acyl-sn-glycero-3-phosphoglycerol (n-C14:0) + H2O → Glycerophosphoglycerol + H+ + Tetradecanoate (n-C14:0) in the cytosol. Lysophospholipase L2 (2-acylglycerophosphoglycerol, n-C14:0), encoded by WP_025282496.1.
- 2-Acyl-sn-glycero-3-phosphoglycerol (n-C14:1) + H2O → Glycerophosphoglycerol + H+ + Tetradecenoate (n-C14:1) in the cytosol. Lysophospholipase L2 (2-acylglycerophosphoglycerol, n-C14:1), encoded by WP_025282496.1.
- 2-Acyl-sn-glycero-3-phosphoglycerol (n-C16:0) + H2O → Glycerophosphoglycerol + H+ + Hexadecanoate (n-C16:0) in the cytosol. Lysophospholipase L2 (2-acylglycerophosphoglycerol, n-C16:0), encoded by WP_025282496.1.
- 2-Acyl-sn-glycero-3-phosphoglycerol (n-C16:1) + H2O → Glycerophosphoglycerol + H+ + Hexadecenoate (n-C16:1) in the cytosol. Lysophospholipase L2 (2-acylglycerophosphoglycerol, n-C16:1), encoded by WP_025282496.1.
- 2-Acyl-sn-glycero-3-phosphoglycerol (n-C18:0) + H2O → Glycerophosphoglycerol + H+ + Octadecanoate (n-C18:0) in the cytosol. Lysophospholipase L2 (2-acylglycerophosphoglycerol, n-C18:0), encoded by WP_025282496.1.
- 2-Acyl-sn-glycero-3-phosphoglycerol (n-C18:1) + H2O → Glycerophosphoglycerol + H+ + Octadecenoate (n-C18:1) in the cytosol. Lysophospholipase L2 (2-acylglycerophosphoglycerol, n-C18:1), encoded by WP_025282496.1.
- H2O + Phosphatidylglycerophosphate (didodecanoyl, n-C12:0) → Phosphatidylglycerol (didodecanoyl, n-C12:0) + Phosphate in the periplasm. Phosphatidylglycerol phosphate phosphatase (periplasm, n-C14:0) (EC 3.1.3.27), encoded by WP_025281642.1.
- 2 Phosphatidylglycerol (didodecanoyl, n-C12:0) ⇌ Cardiolipin (tetradodecanoyl, n-C12:0) + Glycerol in the periplasm. Cardiolipin synthase (periplasmic, n-C12:0), encoded by WP_025280278.1 or WP_025282325.1.
- Cardiolipin (tetradodecanoyl, n-C12:0) + H2O → H+ + 1,2-didodecanoyl-sn-glycerol 3-phosphate + Phosphatidylglycerol (didodecanoyl, n-C12:0) in the periplasm. Cardiolipin hydrolase (periplasm, n-C12:0), no gene assigned.
- H2O + 1,2-didodecanoyl-sn-glycerol 3-phosphate → 2-dodecanoyl-sn-glycerol 3-phosphate + Dodecanoate (n-C12:0) in the periplasm. Phospholipase A1 (phosphatidate, n-C12:0) (periplasm) (EC 3.1.1.32), encoded by WP_084306989.1.
- H2O + 1,2-didodecanoyl-sn-glycerol 3-phosphate → 1-dodecanoyl-sn-glycerol 3-phosphate + Dodecanoate (n-C12:0) + H+ in the periplasm. Phospholipase A2 (phosphatidate, n-C12:0) (periplasm) (EC 3.1.1.4), encoded by WP_084306989.1.
- 1-dodecanoyl-sn-glycerol 3-phosphate + H2O → Dodecanoate (n-C12:0) + Glycerol 3-phosphate + H+ in the periplasm. Lysophospholipase L1 (2-acylglycerophosphotidate, n-C12:0) (periplasm) (EC 3.1.1.5), encoded by WP_025281367.1.
- H2O + Phosphatidylglycerol (didodecanoyl, n-C12:0) → 2-Acyl-sn-glycero-3-phosphoglycerol (n-C12:0) + Dodecanoate (n-C12:0) + H+ in the periplasm. Phospholipase A1 (phosphatidylglycerol, n-C12:0) (periplasm), encoded by WP_084306989.1.
- H2O + Phosphatidylglycerol (didodecanoyl, n-C12:0) → 1-Acyl-sn-glycero-3-phosphoglycerol (n-C12:0) + Dodecanoate (n-C12:0) + H+ in the periplasm. Phospholipase A2 (phosphatidylglycerol, n-C12:0) (periplasm), encoded by WP_084306989.1.
- 1-Acyl-sn-glycero-3-phosphoglycerol (n-C12:0) + H2O → Dodecanoate (n-C12:0) + Glycerophosphoglycerol + H+ in the periplasm. Lysophospholipase L1 (2-acylglycerophosphoglycerol, n-C12:0) (periplasm), encoded by WP_025281367.1.
- 2 Phosphatidylglycerol (ditetradecanoyl, n-C14:0) ⇌ Cardiolipin (tetratetradecanoyl, n-C14:0) + Glycerol in the periplasm. Cardiolipin synthase (periplasmic, n-C14:0), encoded by WP_025280278.1 or WP_025282325.1.
- Cardiolipin (tetratetradecanoyl, n-C14:0) + H2O → H+ + 1,2-ditetradecanoyl-sn-glycerol 3-phosphate + Phosphatidylglycerol (ditetradecanoyl, n-C14:0) in the periplasm. Cardiolipin hydrolase (periplasm, n-C14:0), no gene assigned.
- H2O + 1,2-ditetradecanoyl-sn-glycerol 3-phosphate → 2-tetradecanoyl-sn-glycerol 3-phosphate + Tetradecanoate (n-C14:0) in the periplasm. Phospholipase A1 (phosphatidate, n-C14:0) (periplasm) (EC 3.1.1.32), encoded by WP_084306989.1.
- H2O + 1,2-ditetradecanoyl-sn-glycerol 3-phosphate → 1-tetradecanoyl-sn-glycerol 3-phosphate + H+ + Tetradecanoate (n-C14:0) in the periplasm. Phospholipase A2 (phosphatidate, n-C14:0) (periplasm) (EC 3.1.1.4), encoded by WP_084306989.1.
- 1-tetradecanoyl-sn-glycerol 3-phosphate + H2O → Glycerol 3-phosphate + H+ + Tetradecanoate (n-C14:0) in the periplasm. Lysophospholipase L1 (2-acylglycerophosphotidate, n-C14:0) (periplasm) (EC 3.1.1.5), encoded by WP_025281367.1.
- H2O + Phosphatidylglycerol (ditetradecanoyl, n-C14:0) → 2-Acyl-sn-glycero-3-phosphoglycerol (n-C14:0) + H+ + Tetradecanoate (n-C14:0) in the periplasm. Phospholipase A1 (phosphatidylglycerol, n-C14:0) (periplasm), encoded by WP_084306989.1.
- H2O + Phosphatidylglycerol (ditetradecanoyl, n-C14:0) → 1-Acyl-sn-glycero-3-phosphoglycerol (n-C14:0) + H+ + Tetradecanoate (n-C14:0) in the periplasm. Phospholipase A2 (phosphatidylglycerol, n-C14:0) (periplasm), encoded by WP_084306989.1.
- 1-Acyl-sn-glycero-3-phosphoglycerol (n-C14:0) + H2O → Glycerophosphoglycerol + H+ + Tetradecanoate (n-C14:0) in the periplasm. Lysophospholipase L1 (2-acylglycerophosphoglycerol, n-C14:0) (periplasm), encoded by WP_025281367.1.
- 2 Phosphatidylglycerol (ditetradec-7-enoyl, n-C14:1) ⇌ Cardiolipin (tetratetradec-7-enoyl, n-C14:1) + Glycerol in the periplasm. Cardiolipin synthase (periplasmic, n-C14:1), encoded by WP_025280278.1 or WP_025282325.1.
- Cardiolipin (tetratetradec-7-enoyl, n-C14:1) + H2O → H+ + 1,2-ditetradec-7-enoyl-sn-glycerol 3-phosphate + Phosphatidylglycerol (ditetradec-7-enoyl, n-C14:1) in the periplasm. Cardiolipin hydrolase (periplasm, n-C14:1), no gene assigned.
- H2O + 1,2-ditetradec-7-enoyl-sn-glycerol 3-phosphate → 2-tetradec-7-enoyl-sn-glycerol 3-phosphate + Tetradecenoate (n-C14:1) in the periplasm. Phospholipase A1 (phosphatidate, n-C14:1) (periplasm) (EC 3.1.1.32), encoded by WP_084306989.1.
- H2O + 1,2-ditetradec-7-enoyl-sn-glycerol 3-phosphate → 1-tetradec-7-enoyl-sn-glycerol 3-phosphate + H+ + Tetradecenoate (n-C14:1) in the periplasm. Phospholipase A2 (phosphatidate, n-C14:1) (periplasm) (EC 3.1.1.4), encoded by WP_084306989.1.
- 1-tetradec-7-enoyl-sn-glycerol 3-phosphate + H2O → Glycerol 3-phosphate + H+ + Tetradecenoate (n-C14:1) in the periplasm. Lysophospholipase L1 (2-acylglycerophosphotidate, n-C14:1) (periplasm) (EC 3.1.1.5), encoded by WP_025281367.1.
- H2O + Phosphatidylglycerol (ditetradec-7-enoyl, n-C14:1) → 2-Acyl-sn-glycero-3-phosphoglycerol (n-C14:1) + H+ + Tetradecenoate (n-C14:1) in the periplasm. Phospholipase A1 (phosphatidylglycerol, n-C14:1) (periplasm), encoded by WP_084306989.1.
- H2O + Phosphatidylglycerol (ditetradec-7-enoyl, n-C14:1) → 1-Acyl-sn-glycero-3-phosphoglycerol (n-C14:1) + H+ + Tetradecenoate (n-C14:1) in the periplasm. Phospholipase A2 (phosphatidylglycerol, n-C14:1) (periplasm), encoded by WP_084306989.1.
- 1-Acyl-sn-glycero-3-phosphoglycerol (n-C14:1) + H2O → Glycerophosphoglycerol + H+ + Tetradecenoate (n-C14:1) in the periplasm. Lysophospholipase L1 (2-acylglycerophosphoglycerol, n-C14:1) (periplasm), encoded by WP_025281367.1.
- 2 Phosphatidylglycerol (dihexadecanoyl, n-C16:0) ⇌ Cardiolipin (tetrahexadecanoyl, n-C16:0) + Glycerol in the periplasm. Cardiolipin synthase (periplasmic, n-C16:0), encoded by WP_025280278.1 or WP_025282325.1.
- Cardiolipin (tetrahexadecanoyl, n-C16:0) + H2O → H+ + 1,2-dihexadecanoyl-sn-glycerol 3-phosphate + Phosphatidylglycerol (dihexadecanoyl, n-C16:0) in the periplasm. Cardiolipin hydrolase (periplasm, n-C16:0), no gene assigned.
- H2O + 1,2-dihexadecanoyl-sn-glycerol 3-phosphate → 2-hexadecanoyl-sn-glycerol 3-phosphate + Hexadecanoate (n-C16:0) in the periplasm. Phospholipase A1 (phosphatidate, n-C16:0) (periplasm) (EC 3.1.1.32), encoded by WP_084306989.1.
- H2O + 1,2-dihexadecanoyl-sn-glycerol 3-phosphate → 1-hexadecanoyl-sn-glycerol 3-phosphate + H+ + Hexadecanoate (n-C16:0) in the periplasm. Phospholipase A2 (phosphatidate, n-C16:0) (periplasm) (EC 3.1.1.4), encoded by WP_084306989.1.
- 1-hexadecanoyl-sn-glycerol 3-phosphate + H2O → Glycerol 3-phosphate + H+ + Hexadecanoate (n-C16:0) in the periplasm. Lysophospholipase L1 (2-acylglycerophosphotidate, n-C16:0) (periplasm) (EC 3.1.1.5), encoded by WP_025281367.1.
- H2O + Phosphatidylglycerol (dihexadecanoyl, n-C16:0) → 2-Acyl-sn-glycero-3-phosphoglycerol (n-C16:0) + H+ + Hexadecanoate (n-C16:0) in the periplasm. Phospholipase A1 (phosphatidylglycerol, n-C16:0) (periplasm), encoded by WP_084306989.1.
- H2O + Phosphatidylglycerol (dihexadecanoyl, n-C16:0) → 1-Acyl-sn-glycero-3-phosphoglycerol (n-C16:0) + H+ + Hexadecanoate (n-C16:0) in the periplasm. Phospholipase A2 (phosphatidylglycerol, n-C16:0) (periplasm), encoded by WP_084306989.1.
- 1-Acyl-sn-glycero-3-phosphoglycerol (n-C16:0) + H2O → Glycerophosphoglycerol + H+ + Hexadecanoate (n-C16:0) in the periplasm. Lysophospholipase L1 (2-acylglycerophosphoglycerol, n-C16:0) (periplasm), encoded by WP_025281367.1.
- 2 Phosphatidylglycerol (dihexadec-9-enoyl, n-C16:1) ⇌ Cardiolipin (tetrahexadec-9-enoyl, n-C16:1) + Glycerol in the periplasm. Cardiolipin synthase (periplasmic, n-C16:1), encoded by WP_025280278.1 or WP_025282325.1.
- Cardiolipin (tetrahexadec-9-enoyl, n-C16:1) + H2O → H+ + 1,2-dihexadec-9-enoyl-sn-glycerol 3-phosphate + Phosphatidylglycerol (dihexadec-9-enoyl, n-C16:1) in the periplasm. Cardiolipin hydrolase (periplasm, n-C16:1), no gene assigned.
- H2O + 1,2-dihexadec-9-enoyl-sn-glycerol 3-phosphate → 2-hexadec-9-enoyl-sn-glycerol 3-phosphate + Hexadecenoate (n-C16:1) in the periplasm. Phospholipase A1 (phosphatidate, n-C16:1) (periplasm), encoded by WP_084306989.1.
- H2O + 1,2-dihexadec-9-enoyl-sn-glycerol 3-phosphate → 1-hexadec-9-enoyl-sn-glycerol 3-phosphate + H+ + Hexadecenoate (n-C16:1) in the periplasm. Phospholipase A2 (phosphatidate, n-C16:1) (periplasm), encoded by WP_084306989.1.
- 1-hexadec-9-enoyl-sn-glycerol 3-phosphate + H2O → Glycerol 3-phosphate + H+ + Hexadecenoate (n-C16:1) in the periplasm. Lysophospholipase L1 (2-acylglycerophosphotidate, n-C16:1) (periplasm), encoded by WP_025281367.1.
- H2O + Phosphatidylglycerol (dihexadec-9-enoyl, n-C16:1) → 2-Acyl-sn-glycero-3-phosphoglycerol (n-C16:1) + H+ + Hexadecenoate (n-C16:1) in the periplasm. Phospholipase A1 (phosphatidylglycerol, n-C16:1) (periplasm), encoded by WP_084306989.1.
- H2O + Phosphatidylglycerol (dihexadec-9-enoyl, n-C16:1) → 1-Acyl-sn-glycero-3-phosphoglycerol (n-C16:1) + H+ + Hexadecenoate (n-C16:1) in the periplasm. Phospholipase A2 (phosphatidylglycerol, n-C16:1) (periplasm), encoded by WP_084306989.1.
- 1-Acyl-sn-glycero-3-phosphoglycerol (n-C16:1) + H2O → Glycerophosphoglycerol + H+ + Hexadecenoate (n-C16:1) in the periplasm. Lysophospholipase L1 (2-acylglycerophosphoglycerol, n-C16:1) (periplasm), encoded by WP_025281367.1.
- 2 Phosphatidylglycerol (dioctadecanoyl, n-C18:0) ⇌ Cardiolipin (tetraoctadecanoyl, n-C18:0) + Glycerol in the periplasm. Cardiolipin synthase (periplasmic, n-C18:0), encoded by WP_025280278.1 or WP_025282325.1.
- Cardiolipin (tetraoctadecanoyl, n-C18:0) + H2O → H+ + 1,2-dioctadecanoyl-sn-glycerol 3-phosphate + Phosphatidylglycerol (dioctadecanoyl, n-C18:0) in the periplasm. Cardiolipin hydrolase (periplasm, n-C18:0), no gene assigned.
- H2O + 1,2-dioctadecanoyl-sn-glycerol 3-phosphate → 2-octadecanoyl-sn-glycerol 3-phosphate + Octadecanoate (n-C18:0) in the periplasm. Phospholipase A1 (phosphatidate, n-C18:0) (periplasm) (EC 3.1.1.32), encoded by WP_084306989.1.
- H2O + 1,2-dioctadecanoyl-sn-glycerol 3-phosphate → 1-octadecanoyl-sn-glycerol 3-phosphate + H+ + Octadecanoate (n-C18:0) in the periplasm. Phospholipase A2 (phosphatidate, n-C18:0) (periplasm) (EC 3.1.1.4), encoded by WP_084306989.1.
- 1-octadecanoyl-sn-glycerol 3-phosphate + H2O → Glycerol 3-phosphate + H+ + Octadecanoate (n-C18:0) in the periplasm. Lysophospholipase L1 (2-acylglycerophosphotidate, n-C18:0) (periplasm) (EC 3.1.1.5), encoded by WP_025281367.1.
- H2O + Phosphatidylglycerol (dioctadecanoyl, n-C18:0) → 2-Acyl-sn-glycero-3-phosphoglycerol (n-C18:0) + H+ + Octadecanoate (n-C18:0) in the periplasm. Phospholipase A1 (phosphatidylglycerol, n-C18:0) (periplasm), encoded by WP_084306989.1.
- H2O + Phosphatidylglycerol (dioctadecanoyl, n-C18:0) → 1-Acyl-sn-glycero-3-phosphoglycerol (n-C18:0) + H+ + Octadecanoate (n-C18:0) in the periplasm. Phospholipase A2 (phosphatidylglycerol, n-C18:0) (periplasm), encoded by WP_084306989.1.
- 1-Acyl-sn-glycero-3-phosphoglycerol (n-C18:0) + H2O → Glycerophosphoglycerol + H+ + Octadecanoate (n-C18:0) in the periplasm. Lysophospholipase L1 (2-acylglycerophosphoglycerol, n-C18:0) (periplasm), encoded by WP_025281367.1.
- 2 Phosphatidylglycerol (dioctadec-11-enoyl, n-C18:1) ⇌ Cardiolipin (tetraoctadec-11-enoyl, n-C18:1) + Glycerol in the periplasm. Cardiolipin synthase (periplasmic, n-C18:1), encoded by WP_025280278.1 or WP_025282325.1.
- Cardiolipin (tetraoctadec-11-enoyl, n-C18:1) + H2O → H+ + 1,2-dioctadec-11-enoyl-sn-glycerol 3-phosphate + Phosphatidylglycerol (dioctadec-11-enoyl, n-C18:1) in the periplasm. Cardiolipin hydrolase (periplasm, n-C18:1), no gene assigned.
- H2O + 1,2-dioctadec-11-enoyl-sn-glycerol 3-phosphate → 2-octadec-11-enoyl-sn-glycerol 3-phosphate + Octadecenoate (n-C18:1) in the periplasm. Phospholipase A1 (phosphatidate, n-C18:1) (periplasm), encoded by WP_084306989.1.
- H2O + 1,2-dioctadec-11-enoyl-sn-glycerol 3-phosphate → 1-octadec-11-enoyl-sn-glycerol 3-phosphate + H+ + Octadecenoate (n-C18:1) in the periplasm. Phospholipase A2 (phosphatidate, n-C18:1) (periplasm), encoded by WP_084306989.1.
- 1-octadec-11-enoyl-sn-glycerol 3-phosphate + H2O → Glycerol 3-phosphate + H+ + Octadecenoate (n-C18:1) in the periplasm. Lysophospholipase L1 (2-acylglycerophosphotidate, n-C18:1) (periplasm), encoded by WP_025281367.1.
- H2O + Phosphatidylglycerol (dioctadec-11-enoyl, n-C18:1) → 2-Acyl-sn-glycero-3-phosphoglycerol (n-C18:1) + H+ + Octadecenoate (n-C18:1) in the periplasm. Phospholipase A1 (phosphatidylglycerol, n-C18:1) (periplasm), encoded by WP_084306989.1.
- H2O + Phosphatidylglycerol (dioctadec-11-enoyl, n-C18:1) → 1-Acyl-sn-glycero-3-phosphoglycerol (n-C18:1) + H+ + Octadecenoate (n-C18:1) in the periplasm. Phospholipase A2 (phosphatidylglycerol, n-C18:1) (periplasm), encoded by WP_084306989.1.
- 1-Acyl-sn-glycero-3-phosphoglycerol (n-C18:1) + H2O → Glycerophosphoglycerol + H+ + Octadecenoate (n-C18:1) in the periplasm. Lysophospholipase L1 (2-acylglycerophosphoglycerol, n-C18:1) (periplasm), encoded by WP_025281367.1.
- H2O + Phosphatidylglycerophosphate (ditetradecanoyl, n-C14:0) → Phosphatidylglycerol (ditetradecanoyl, n-C14:0) + Phosphate in the periplasm. Phosphatidylglycerol phosphate phosphatase (periplasm, n-C14:0), no gene assigned.
- H2O + Phosphatidylglycerophosphate (ditetradec-7-enoyl, n-C14:1) → Phosphatidylglycerol (ditetradec-7-enoyl, n-C14:1) + Phosphate in the periplasm. Phosphatidylglycerol phosphate phosphatase (periplasm, n-C14:1), no gene assigned.
- H2O + Phosphatidylglycerophosphate (dihexadecanoyl, n-C16:0) → Phosphatidylglycerol (dihexadecanoyl, n-C16:0) + Phosphate in the periplasm. Phosphatidylglycerol phosphate phosphatase (periplasm, n-C16:0) (EC 3.1.3.27), encoded by WP_025281642.1.
- H2O + Phosphatidylglycerophosphate (dihexadec-9-enoyl, n-C16:1) → Phosphatidylglycerol (dihexadec-9-enoyl, n-C16:1) + Phosphate in the periplasm. Phosphatidylglycerol phosphate phosphatase (periplasm, n-C16:1) (EC 3.1.3.27), encoded by WP_025281642.1.
- H2O + Phosphatidylglycerophosphate (dioctadecanoyl, n-C18:0) → Phosphatidylglycerol (dioctadecanoyl, n-C18:0) + Phosphate in the periplasm. Phosphatidylglycerol phosphate phosphatase (periplasm, n-C18:0) (EC 3.1.3.27), encoded by WP_025281642.1.
- H2O + Phosphatidylglycerophosphate (dioctadec-11-enoyl, n-C18:1) → Phosphatidylglycerol (dioctadec-11-enoyl, n-C18:1) + Phosphate in the periplasm. Phosphatidylglycerol phosphate phosphatase (periplasm, n-C18:1) (EC 3.1.3.27), encoded by WP_025281642.1.
- H2O + Phosphatidylethanolamine (didodecanoyl, n-C12:0) → 2-Acyl-sn-glycero-3-phosphoethanolamine (n-C12:0) + Dodecanoate (n-C12:0) + H+ in the periplasm. Phospholipase A1 (phosphatidylethanolamine, n-C12:0) (periplasm), encoded by WP_084306989.1.
- H2O + Phosphatidylethanolamine (ditetradecanoyl, n-C14:0) → 2-Acyl-sn-glycero-3-phosphoethanolamine (n-C14:0) + H+ + Tetradecanoate (n-C14:0) in the periplasm. Phospholipase A1 (phosphatidylethanolamine, n-C14:0) (periplasm), encoded by WP_084306989.1.
- H2O + Phosphatidylethanolamine (ditetradec-7-enoyl, n-C14:1) → 2-Acyl-sn-glycero-3-phosphoethanolamine (n-C14:1) + H+ + Tetradecenoate (n-C14:1) in the periplasm. Phospholipase A1 (phosphatidylethanolamine, n-C14:1) (periplasm), encoded by WP_084306989.1.
- H2O + Phosphatidylethanolamine (dihexadecanoyl, n-C16:0) → 2-Acyl-sn-glycero-3-phosphoethanolamine (n-C16:0) + H+ + Hexadecanoate (n-C16:0) in the periplasm. Phospholipase A1 (phosphatidylethanolamine, n-C16:0) (periplasm) (EC 3.1.1.32), encoded by WP_084306989.1.
- H2O + Phosphatidylethanolamine (dihexadec-9enoyl, n-C16:1) → 2-Acyl-sn-glycero-3-phosphoethanolamine (n-C16:1) + H+ + Hexadecenoate (n-C16:1) in the periplasm. Phospholipase A1 (phosphatidylethanolamine, n-C16:1) (periplasm), encoded by WP_084306989.1.
- H2O + Phosphatidylethanolamine (dioctadecanoyl, n-C18:0) → 2-Acyl-sn-glycero-3-phosphoethanolamine (n-C18:0) + H+ + Octadecanoate (n-C18:0) in the periplasm. Phospholipase A1 (phosphatidylethanolamine, n-C18:0) (periplasm) (EC 3.1.1.32), encoded by WP_084306989.1.
- H2O + Phosphatidylethanolamine (dioctadec-11-enoyl, n-C18:1) → 2-Acyl-sn-glycero-3-phosphoethanolamine (n-C18:1) + H+ + Octadecenoate (n-C18:1) in the periplasm. Phospholipase A1 (phosphatidylethanolamine, n-C18:1) (periplasm), encoded by WP_084306989.1.
- H2O + Phosphatidylethanolamine (didodecanoyl, n-C12:0) → 1-Acyl-sn-glycero-3-phosphoethanolamine (n-C12:0) + Dodecanoate (n-C12:0) + H+ in the periplasm. Phospholipase A2 (phosphatidylethanolamine, n-C12:0) (periplasm), encoded by WP_084306989.1.
- 1-Acyl-sn-glycero-3-phosphoethanolamine (n-C12:0) + H2O → Dodecanoate (n-C12:0) + Sn-Glycero-3-phosphoethanolamine + H+ in the periplasm. Lysophospholipase L1 (2-acylglycerophosphoethanolamine, n-C12:0) (periplasm), encoded by WP_025281367.1.
- H2O + Phosphatidylethanolamine (ditetradecanoyl, n-C14:0) → 1-Acyl-sn-glycero-3-phosphoethanolamine (n-C14:0) + H+ + Tetradecanoate (n-C14:0) in the periplasm. Phospholipase A2 (phosphatidylethanolamine, n-C14:0) (periplasm), encoded by WP_084306989.1.
- 1-Acyl-sn-glycero-3-phosphoethanolamine (n-C14:0) + H2O → Sn-Glycero-3-phosphoethanolamine + H+ + Tetradecanoate (n-C14:0) in the periplasm. Lysophospholipase L1 (2-acylglycerophosphoethanolamine, n-C14:0) (periplasm), encoded by WP_025281367.1.
- H2O + Phosphatidylethanolamine (ditetradec-7-enoyl, n-C14:1) → 1-Acyl-sn-glycero-3-phosphoethanolamine (n-C14:1) + H+ + Tetradecenoate (n-C14:1) in the periplasm. Phospholipase A2 (phosphatidylethanolamine, n-C14:1) (periplasm), encoded by WP_084306989.1.
- 1-Acyl-sn-glycero-3-phosphoethanolamine (n-C14:1) + H2O → Sn-Glycero-3-phosphoethanolamine + H+ + Tetradecenoate (n-C14:1) in the periplasm. Lysophospholipase L1 (2-acylglycerophosphoethanolamine, n-C14:1) (periplasm), encoded by WP_025281367.1.
- H2O + Phosphatidylethanolamine (dihexadecanoyl, n-C16:0) → 1-Acyl-sn-glycero-3-phosphoethanolamine (n-C16:0) + H+ + Hexadecanoate (n-C16:0) in the periplasm. Phospholipase A2 (phosphatidylethanolamine, n-C16:0) (periplasm), encoded by WP_084306989.1.
- 1-Acyl-sn-glycero-3-phosphoethanolamine (n-C16:0) + H2O → Sn-Glycero-3-phosphoethanolamine + H+ + Hexadecanoate (n-C16:0) in the periplasm. Lysophospholipase L1 (2-acylglycerophosphoethanolamine, n-C16:0) (periplasm), encoded by WP_025281367.1.
- H2O + Phosphatidylethanolamine (dihexadec-9enoyl, n-C16:1) → 1-Acyl-sn-glycero-3-phosphoethanolamine (n-C16:1) + H+ + Hexadecenoate (n-C16:1) in the periplasm. Phospholipase A2 (phosphatidylethanolamine, n-C16:1) (periplasm), encoded by WP_084306989.1.
- 1-Acyl-sn-glycero-3-phosphoethanolamine (n-C16:1) + H2O → Sn-Glycero-3-phosphoethanolamine + H+ + Hexadecenoate (n-C16:1) in the periplasm. Lysophospholipase L1 (2-acylglycerophosphoethanolamine, n-C16:1) (periplasm), encoded by WP_025281367.1.
- H2O + Phosphatidylethanolamine (dioctadecanoyl, n-C18:0) → 1-Acyl-sn-glycero-3-phosphoethanolamine (n-C18:0) + H+ + Octadecanoate (n-C18:0) in the periplasm. Phospholipase A2 (phosphatidylethanolamine, n-C18:0) (periplasm), encoded by WP_084306989.1.
- 1-Acyl-sn-glycero-3-phosphoethanolamine (n-C18:0) + H2O → Sn-Glycero-3-phosphoethanolamine + H+ + Octadecanoate (n-C18:0) in the periplasm. Lysophospholipase L1 (2-acylglycerophosphoethanolamine, n-C18:0) (periplasm), encoded by WP_025281367.1.
- H2O + Phosphatidylethanolamine (dioctadec-11-enoyl, n-C18:1) → 1-Acyl-sn-glycero-3-phosphoethanolamine (n-C18:1) + H+ + Octadecenoate (n-C18:1) in the periplasm. Phospholipase A2 (phosphatidylethanolamine, n-C18:1) (periplasm), encoded by WP_084306989.1.
- 1-Acyl-sn-glycero-3-phosphoethanolamine (n-C18:1) + H2O → Sn-Glycero-3-phosphoethanolamine + H+ + Octadecenoate (n-C18:1) in the periplasm. Lysophospholipase L1 (2-acylglycerophosphoethanolamine, n-C18:1) (periplasm), encoded by WP_025281367.1.

Subsystem: Glycerophospholipid metabolism